Ligand: PCDHGB6
Organism: Macaca mulatta

Receptors in cell-cell communication lists:
PCDHGB6: listed by ConnectomeDB2025; inferred from the human pair; PMID 25171406